Organism: Solanum lycopersicum
Source: MapMan bin assignment (MapMan store resource 539)

Genes assigned to this bin (1):
- Solyc04g009380

MapMan bin: Protein modification > lipidation > Cys-linked S-acylation > group-B protein S-acyltransferase activities > protein S-acyltransferase (PAT11)
Identifier: 18.3.3.2.1
Parent bin: Protein modification > lipidation > Cys-linked S-acylation > group-B protein S-acyltransferase activities
